L-kynurenine degradation in Pseudomonas karstica

Class: Amino-acid degradation. Proteins placed by automatic annotation (unreviewed entries).

Sub-pathway: L-alanine and anthranilate from L-kynurenine
Step 1 of 1: kynureninase (EC 3.7.1.3). Genes: kynU (GIR22_20520, A0A7X2RV06)
  3-hydroxy-L-kynurenine + H2O = 3-hydroxyanthranilate + L-alanine + H(+) [RHEA:25143]
  L-kynurenine + H2O = anthranilate + L-alanine + H(+) [RHEA:16813]
